Phenylacetate degradation in Agromyces kandeliae

Class: Aromatic compound metabolism. Proteins placed by automatic annotation (unreviewed entries).

Member: phenylacetate--CoA ligase (EC 6.2.1.30). Genes: paaF (GJR97_09735, A0A6L5R1R2)
  2-phenylacetate + ATP + CoA = phenylacetyl-CoA + AMP + diphosphate [RHEA:20956]
